# Porphyrin metabolism - Manihot esculenta (cassava)
KEGG pathway mesc00860
Organism: Manihot esculenta (cassava) (Eukaryotes > Plants > Eudicots > Spurge family)
Derived from the reference map by orthology, which does not show that the pathway is active here.
Class: Metabolism > Metabolism of cofactors and vitamins

[Heme biosynthesis, plants and bacteria, glutamate => heme (module M00121, complete in this genome)]
Step 1: L-Glutamate => L-Glutamyl-tRNA(Glu). tRNA(Glu) + L-Glutamate + ATP <=> L-Glutamyl-tRNA(Glu) + Diphosphate + AMP (R05578, EC 6.1.1.17). Catalysed by glutamyl-tRNA synthetase: 110620799, 110609231, 110622993.
Step 2: L-Glutamyl-tRNA(Glu) => (S)-4-Amino-5-oxopentanoate. L-Glutamyl-tRNA(Glu) + NADPH + H+ <=> (S)-4-Amino-5-oxopentanoate + tRNA(Glu) + NADP+ (R04109, EC 1.2.1.70). Catalysed by glutamyl-tRNA reductase: 110624253, 110615224.
Step 3: (S)-4-Amino-5-oxopentanoate => 5-Aminolevulinate. 5-Aminolevulinate <=> (S)-4-Amino-5-oxopentanoate (R02272, EC 5.4.3.8). Catalysed by glutamate-1-semialdehyde 2,1-aminomutase: 110617744, 110631338.
Step 4: 5-Aminolevulinate => Porphobilinogen. 2 5-Aminolevulinate <=> Porphobilinogen + 2 H2O (R00036, EC 4.2.1.24). Catalysed by porphobilinogen synthase: 110606158, 110608976.
Step 5: Porphobilinogen => Hydroxymethylbilane. 4 Porphobilinogen + H2O <=> Hydroxymethylbilane + 4 Ammonia (R00084, EC 2.5.1.61). Catalysed by hydroxymethylbilane synthase: 110627009.
Step 6: Hydroxymethylbilane => Uroporphyrinogen III. Hydroxymethylbilane <=> Uroporphyrinogen III + H2O (R03165, EC 4.2.1.75). Catalysed by uroporphyrinogen-III synthase: 110605855, 110614517.
Step 7: Uroporphyrinogen III => Coproporphyrinogen III. Uroporphyrinogen III <=> Coproporphyrinogen III + 4 CO2 (R03197, EC 4.1.1.37). Catalysed by uroporphyrinogen decarboxylase: 110611944, 110625180, 110619094.
Step 8: Coproporphyrinogen III => Protoporphyrinogen IX. Coproporphyrinogen III + Oxygen <=> Protoporphyrinogen IX + 2 CO2 + 2 H2O (R03220, EC 1.3.3.3). Catalysed by coproporphyrinogen III oxidase: 110604215.
Step 9: Protoporphyrinogen IX => Protoporphyrin. Protoporphyrinogen IX + 3 Oxygen <=> Protoporphyrin + 3 Hydrogen peroxide (R03222, EC 1.3.3.4). Catalysed by protoporphyrinogen/coproporphyrinogen III oxidase: 110615795, 110602180.
Step 10: Protoporphyrin => Heme. Protoporphyrin + Fe2+ <=> Heme + 2 H+ (R00310, EC 4.98.1.1). Catalysed by protoporphyrin/coproporphyrin ferrochelatase: 110611834, 110629971.

[Heme biosynthesis, bacteria, glutamyl-tRNA => coproporphyrin III => heme (module M00926, partly present)]
Step 1: L-Glutamyl-tRNA(Glu) => (S)-4-Amino-5-oxopentanoate. Reaction R04109 (110624253, 110615224), as in step 2 of module M00121.
Step 2: (S)-4-Amino-5-oxopentanoate => 5-Aminolevulinate. Reaction R02272 (110617744, 110631338), as in step 3 of module M00121.
Step 3: 5-Aminolevulinate => Porphobilinogen. Reaction R00036 (110606158, 110608976), as in step 4 of module M00121.
Step 4: Porphobilinogen => Hydroxymethylbilane. Reaction R00084 (110627009), as in step 5 of module M00121.
Step 5: Hydroxymethylbilane => Uroporphyrinogen III. Reaction R03165 (110605855, 110614517), as in step 6 of module M00121.
Step 6: Uroporphyrinogen III => Coproporphyrinogen III. Reaction R03197 (110611944, 110625180, 110619094), as in step 7 of module M00121.
Step 7: Coproporphyrinogen III => Coproporphyrin III. Coproporphyrinogen III + 3 Oxygen <=> Coproporphyrin III + 3 Hydrogen peroxide (R04178, EC 1.3.3.15). Catalysed by protoporphyrinogen/coproporphyrinogen III oxidase: 110615795, 110602180.
Step 8: Coproporphyrin III => Fe-coproporphyrin III. Fe-coproporphyrin III + 2 H+ <=> Coproporphyrin III + Fe2+ (R11329, EC 4.99.1.9). Catalysed by protoporphyrin/coproporphyrin ferrochelatase: 110611834, 110629971.
Step 9: Fe-coproporphyrin III => Heme. Reaction R11522. No gene is listed for this step.

[Siroheme biosynthesis, glutamyl-tRNA => siroheme (module M00846, partly present)]
Step 1: L-Glutamyl-tRNA(Glu) => (S)-4-Amino-5-oxopentanoate. Reaction R04109 (110624253, 110615224), as in step 2 of module M00121.
Step 2: (S)-4-Amino-5-oxopentanoate => 5-Aminolevulinate. Reaction R02272 (110617744, 110631338), as in step 3 of module M00121.
Step 3: 5-Aminolevulinate => Porphobilinogen. Reaction R00036 (110606158, 110608976), as in step 4 of module M00121.
Step 4: Porphobilinogen => Hydroxymethylbilane. Reaction R00084 (110627009), as in step 5 of module M00121.
Step 5: Hydroxymethylbilane => Uroporphyrinogen III. Reaction R03165 (110605855, 110614517), as in step 6 of module M00121.
Step 6: Uroporphyrinogen III => Precorrin 2. 2 S-Adenosyl-L-methionine + Uroporphyrinogen III <=> 2 S-Adenosyl-L-homocysteine + Precorrin 2 (R03194, EC 2.1.1.107). Catalysed by uroporphyrin-III C-methyltransferase: 110624361, 110619777.
Step 7: Precorrin 2 => Sirohydrochlorin. Reaction R03947. No gene is listed for this step.
Step 8: Sirohydrochlorin => Siroheme. Siroheme + 2 H+ <=> Fe2+ + Sirohydrochlorin (R02864, EC 4.99.1.4). Catalysed by sirohydrochlorin ferrochelatase: 110605517.

[Further reactions]
  Uroporphyrinogen I => Coproporphyrinogen I. Uroporphyrinogen I <=> Coproporphyrinogen I + 4 CO2 (R04972, EC 4.1.1.37). Catalysed by uroporphyrinogen decarboxylase: 110611944, 110625180, 110619094.
  Protoporphyrin => Magnesium protoporphyrin. ATP + Protoporphyrin + Magnesium cation + H2O <=> ADP + Orthophosphate + Magnesium protoporphyrin + 2 H+ (R03877, EC 6.6.1.1). Catalysed by magnesium chelatase subunit H: 110620493; magnesium chelatase subunit D: 110630811; magnesium chelatase subunit I: 110602987, 110605110.
  Magnesium protoporphyrin => Magnesium protoporphyrin monomethyl ester. S-Adenosyl-L-methionine + Magnesium protoporphyrin <=> S-Adenosyl-L-homocysteine + Magnesium protoporphyrin monomethyl ester (R04237, EC 2.1.1.11). Catalysed by magnesium-protoporphyrin O-methyltransferase: 110616782.
  Magnesium protoporphyrin monomethyl ester => 13(1)-Hydroxy-magnesium-protoporphyrin IX 13-monomethyl ester. Magnesium protoporphyrin monomethyl ester + NADPH + H+ + Oxygen <=> 13(1)-Hydroxy-magnesium-protoporphyrin IX 13-monomethyl ester + NADP+ + H2O (R06265, EC 1.14.13.81). Catalysed by magnesium-protoporphyrin IX monomethyl ester (oxidative) cyclase: 110623376.
  13(1)-Hydroxy-magnesium-protoporphyrin IX 13-monomethyl ester => 13(1)-Oxo-magnesium-protoporphyrin IX 13-monomethyl ester. 13(1)-Hydroxy-magnesium-protoporphyrin IX 13-monomethyl ester + NADPH + H+ + Oxygen <=> 13(1)-Oxo-magnesium-protoporphyrin IX 13-monomethyl ester + NADP+ + 2 H2O (R06266, EC 1.14.13.81). Catalysed by magnesium-protoporphyrin IX monomethyl ester (oxidative) cyclase: 110623376.
  13(1)-Oxo-magnesium-protoporphyrin IX 13-monomethyl ester => Divinylprotochlorophyllide. 13(1)-Oxo-magnesium-protoporphyrin IX 13-monomethyl ester + NADPH + H+ + Oxygen <=> Divinylprotochlorophyllide + NADP+ + 2 H2O (R06267, EC 1.14.13.81). Catalysed by magnesium-protoporphyrin IX monomethyl ester (oxidative) cyclase: 110623376.
  Protochlorophyllide => Chlorophyllide. Chlorophyllide + NADP+ <=> Protochlorophyllide + NADPH + H+ (R03845, EC 1.3.1.33). Catalysed by protochlorophyllide reductase: 110601006, 110630037, 110610272.
  Chlorophyllide => Chlorophyll a. Chlorophyllide + Phytyl diphosphate <=> Chlorophyll a + Diphosphate (R06284, EC 2.5.1.62). Catalysed by chlorophyll/bacteriochlorophyll a synthase: 110623146.
  Chlorophyll a => Chlorophyllide. Chlorophyll a + H2O <=> Chlorophyllide + Phytol (R05618, EC 3.1.1.14). Catalysed by chlorophyllase: 110611886, 110626942, 110614412.
  Chlorophyllide => 7(1)-Hydroxychlorophyllide a. Chlorophyllide + Oxygen + NADPH + H+ <=> 7(1)-Hydroxychlorophyllide a + H2O + NADP+ (R08203, EC 1.14.13.122). Catalysed by chlorophyllide a oxygenase: 110609367.
  7(1)-Hydroxychlorophyllide a => Chlorophyllide b. 7(1)-Hydroxychlorophyllide a + Oxygen + NADPH + H+ <=> Chlorophyllide b + 2 H2O + NADP+ (R08204, EC 1.14.13.122). Catalysed by chlorophyllide a oxygenase: 110609367.
  Chlorophyllide b => 7(1)-Hydroxychlorophyllide a. 7(1)-Hydroxychlorophyllide a + NAD+ <=> Chlorophyllide b + NADH + H+ (R08914, EC 1.1.1.294). Catalysed by chlorophyll(ide) b reductase: 110602939, 110612182, 110625173.
  Chlorophyllide => Pheophorbide a. Chlorophyllide + 2 H+ <=> Pheophorbide a + Magnesium cation (R09033, EC 4.99.1.10). Catalysed by magnesium dechelatase: 110606316, 110603639, 110621067.
  Pheophorbide a => Red chlorophyll catabolite. Pheophorbide a + 2 Reduced ferredoxin + 2 H+ + Oxygen <=> Red chlorophyll catabolite + 2 Oxidized ferredoxin (R08921, EC 1.14.15.17). Catalysed by pheophorbide a oxygenase: 110613441.
  Red chlorophyll catabolite => Primary fluorescent chlorophyll catabolite. Primary fluorescent chlorophyll catabolite + 2 Oxidized ferredoxin <=> Red chlorophyll catabolite + 2 Reduced ferredoxin + 2 H+ (R09032, EC 1.3.7.12). Catalysed by red chlorophyll catabolite reductase: 110629083.
  Bacteriochlorophyllide b => Geranylgeranyl bacteriochlorophyllide b. Bacteriochlorophyllide b + Geranylgeranyl diphosphate <=> Geranylgeranyl bacteriochlorophyllide b + Diphosphate (R11517, EC 2.5.1.133). Catalysed by chlorophyll/bacteriochlorophyll a synthase: 110623146.
  Geranylgeranyl bacteriochlorophyllide b => Bacteriochlorophyll b. Geranylgeranyl bacteriochlorophyllide b + 3 NADPH + 3 H+ <=> Bacteriochlorophyll b + 3 NADP+ (R11518, EC 1.3.1.111). Catalysed by geranylgeranyl diphosphate/geranylgeranyl-bacteriochlorophyllide a reductase: 110599909.
  Bacteriochlorophyllide a => Geranylgeranyl bacteriochlorophyllide a. Geranylgeranyl diphosphate + Bacteriochlorophyllide a <=> Geranylgeranyl bacteriochlorophyllide a + Diphosphate (R11514, EC 2.5.1.133). Catalysed by chlorophyll/bacteriochlorophyll a synthase: 110623146.
  Geranylgeranyl bacteriochlorophyllide a => Bacteriochlorophyll a. Bacteriochlorophyll a + 3 NADP+ <=> Geranylgeranyl bacteriochlorophyllide a + 3 NADPH + 3 H+ (R11226, EC 1.3.1.111). Catalysed by geranylgeranyl diphosphate/geranylgeranyl-bacteriochlorophyllide a reductase: 110599909.
  Chlorophyllide b => 7(1)-Hydroxychlorophyllide a. 7(1)-Hydroxychlorophyllide a + NADP+ <=> Chlorophyllide b + NADPH + H+ (R08915, EC 1.1.1.294). Catalysed by chlorophyll(ide) b reductase: 110602939, 110612182, 110625173.
  Chlorophyllide b => Chlorophyll b. Chlorophyllide b + Phytyl diphosphate <=> Chlorophyll b + Diphosphate (R09067, EC 2.5.1.62). Catalysed by chlorophyll/bacteriochlorophyll a synthase: 110623146.
  Chlorophyll b => Chlorophyllide b. Chlorophyll b + H2O <=> Chlorophyllide b + Phytol (R09068, EC 3.1.1.14). Catalysed by chlorophyllase: 110611886, 110626942, 110614412.
  Chlorophyll b => 7(1)-Hydroxychlorophyll a. 7(1)-Hydroxychlorophyll a + NAD+ <=> Chlorophyll b + NADH + H+ (R09069, EC 1.1.1.294). Catalysed by chlorophyll(ide) b reductase: 110602939, 110612182, 110625173.
  7(1)-Hydroxychlorophyll a => Chlorophyll a. 7(1)-Hydroxychlorophyll a + 2 Reduced ferredoxin + 2 H+ <=> Chlorophyll a + 2 Oxidized ferredoxin + H2O (R09071, EC 1.17.7.2). Catalysed by 7-hydroxymethyl chlorophyll a reductase: 110602547.
  Chlorophyll a => Pheophytin a. Chlorophyll a + 2 H+ <=> Pheophytin a + Magnesium cation (R08584, EC 4.99.1.10). Catalysed by magnesium dechelatase: 110606316, 110603639, 110621067.
  Chlorophyll b => 7(1)-Hydroxychlorophyll a. 7(1)-Hydroxychlorophyll a + NADP+ <=> Chlorophyll b + NADPH + H+ (R09070, EC 1.1.1.294). Catalysed by chlorophyll(ide) b reductase: 110602939, 110612182, 110625173.
  Divinylprotochlorophyllide => Divinyl chlorophyllide a. Divinyl chlorophyllide a + NADP+ <=> Divinylprotochlorophyllide + NADPH + H+ (R06286, EC 1.3.1.33). Catalysed by protochlorophyllide reductase: 110601006, 110630037, 110610272.
  Divinyl chlorophyllide a => Chlorophyllide. Divinyl chlorophyllide a + NADPH + H+ <=> Chlorophyllide + NADP+ (R06272, EC 1.3.1.75). Catalysed by divinyl chlorophyllide a 8-vinyl-reductase: 110602306.
  Divinylprotochlorophyllide => Protochlorophyllide. Divinylprotochlorophyllide + NADPH + H+ <=> Protochlorophyllide + NADP+ (R06896, EC 1.3.1.75). Catalysed by divinyl chlorophyllide a 8-vinyl-reductase: 110602306.
  Fe2+ => Fe3+. Oxygen + 4 Fe2+ + 4 H+ <=> 4 Fe3+ + 2 H2O (R00078, EC 1.16.3.1). Catalysed by ferritin heavy chain: 110622202, 110619691, 110624811, 110619936; frataxin: 110607091.
  Biliverdin => (3Z)-Phytochromobilin. (3Z)-Phytochromobilin + 2 Oxidized ferredoxin <=> Biliverdin + 2 Reduced ferredoxin (R03678, EC 1.3.7.4). Catalysed by phytochromobilin:ferredoxin oxidoreductase: 110610189.
  Heme => Heme O. Heme + H2O + trans,trans-Farnesyl diphosphate <=> Heme O + Diphosphate (R07411, EC 2.5.1.141). Catalysed by heme o synthase: 110615641.
  Heme O => Heme A. Heme O + H2O + 2 Acceptor <=> Heme A + 2 Reduced acceptor (R07412, EC 1.17.99.9). Catalysed by heme a synthase: 110608140.
  Heme => Biliverdin + Fe2+. Heme + 6 Reduced ferredoxin + 3 Oxygen + 6 H+ <=> Biliverdin + Fe2+ + CO + 6 Oxidized ferredoxin + 3 H2O (R11579, EC 1.14.15.20). Catalysed by heme oxygenase (biliverdin-producing, ferredoxin): 110599679.

[Modules complete in this genome]
  Heme biosynthesis, plants and bacteria, glutamate => heme (M00121)
